Aminoacyl-tRNA synthetases in Dechloromonas denitrificans G6

Genome GCF_020510645.1 (Betaproteobacteria); 22 of 26 orthologous groups present.

- AlaS, Alanyl-tRNA synthetase (COG0013; EC 6.1.1.7): KI615_RS06160 (WP_226472617.1, 873 aa)
  tRNA(Ala) + L-alanine + ATP = L-alanyl-tRNA(Ala) + AMP + diphosphate
- ArgS, Arginyl-tRNA synthetase (COG0018; EC 6.1.1.19): KI615_RS20040 (WP_226471783.1, 587 aa)
  tRNA(Arg) + L-arginine + ATP = L-arginyl-tRNA(Arg) + AMP + diphosphate
- AspS, Aspartyl-tRNA synthetase (COG0173; EC 6.1.1.12): KI615_RS18090 (WP_226417036.1, 600 aa)
  tRNA(Asp) + L-aspartate + ATP = L-aspartyl-tRNA(Asp) + AMP + diphosphate
- CysS, Cysteinyl-tRNA synthetase (COG0215; EC 6.1.1.16): KI615_RS17385 (WP_226471476.1, 456 aa)
  tRNA(Cys) + L-cysteine + ATP = L-cysteinyl-tRNA(Cys) + AMP + diphosphate
- GatA, Asp-tRNAAsn/Glu-tRNAGln amidotransferase A subunit or related amidase (COG0154; EC 6.3.5.7): KI615_RS00555 (WP_226417900.1, 485 aa), KI615_RS01470 (WP_226472083.1, 466 aa), KI615_RS01490 (WP_226472087.1, 487 aa)
  L-glutamyl-tRNA(Gln) + L-glutamine + ATP + H2O = L-glutaminyl-tRNA(Gln) + L-glutamate + ADP + phosphate + H(+)
- GatB, Asp-tRNAAsn/Glu-tRNAGln amidotransferase B subunit (COG0064): KI615_RS00565 (WP_226417902.1, 484 aa)
- GatC, Asp-tRNAAsn/Glu-tRNAGln amidotransferase C subunit (COG0721): KI615_RS00550 (WP_226417899.1, 95 aa)
- GlyS, Glycyl-tRNA synthetase beta subunit (COG0751; EC 6.1.1.14): KI615_RS18725 (WP_226471624.1, 702 aa)
  tRNA(Gly) + glycine + ATP = glycyl-tRNA(Gly) + AMP + diphosphate
- GlyQ, Glycyl-tRNA synthetase alpha subunit (COG0752; EC 6.1.1.14): KI615_RS18720 (WP_226417155.1, 310 aa)
  tRNA(Gly) + glycine + ATP = glycyl-tRNA(Gly) + AMP + diphosphate
- HisS, Histidyl-tRNA synthetase (COG0124; EC 6.1.1.21): KI615_RS14090 (WP_226471064.1, 429 aa)
  tRNA(His) + L-histidine + ATP = L-histidyl-tRNA(His) + AMP + diphosphate + H(+)
- IleS, Isoleucyl-tRNA synthetase (COG0060; EC 6.1.1.5): KI615_RS15540 (WP_226471270.1, 932 aa)
  tRNA(Ile) + L-isoleucine + ATP = L-isoleucyl-tRNA(Ile) + AMP + diphosphate
- LeuS, Leucyl-tRNA synthetase (COG0495; EC 6.1.1.4): KI615_RS18525 (WP_226471593.1, 870 aa)
  tRNA(Leu) + L-leucine + ATP = L-leucyl-tRNA(Leu) + AMP + diphosphate
- LysU, Lysyl-tRNA synthetase (class II) (COG1190; EC 6.1.1.6): KI615_RS07085 (WP_226419013.1, 505 aa)
  tRNA(Lys) + L-lysine + ATP = L-lysyl-tRNA(Lys) + AMP + diphosphate
- MetG, Methionyl-tRNA synthetase (COG0143; EC 6.1.1.10): KI615_RS18370 (WP_226471579.1, 696 aa)
  tRNA(Met) + L-methionine + ATP = L-methionyl-tRNA(Met) + AMP + diphosphate
- PheS, Phenylalanyl-tRNA synthetase alpha subunit (COG0016; EC 6.1.1.20): KI615_RS09175 (WP_226419437.1, 348 aa)
  tRNA(Phe) + L-phenylalanine + ATP = L-phenylalanyl-tRNA(Phe) + AMP + diphosphate + H(+)
- PheT, Phenylalanyl-tRNA synthetase beta subunit (COG0072; EC 6.1.1.20): KI615_RS09180 (WP_226473031.1, 791 aa)
  tRNA(Phe) + L-phenylalanine + ATP = L-phenylalanyl-tRNA(Phe) + AMP + diphosphate + H(+)
- ProS, Prolyl-tRNA synthetase (COG0442; EC 6.1.1.15): KI615_RS18040 (WP_226471538.1, 576 aa)
  tRNA(Pro) + L-proline + ATP = L-prolyl-tRNA(Pro) + AMP + diphosphate
- SerS, Seryl-tRNA synthetase (COG0172; EC 6.1.1.11): KI615_RS07335 (WP_226419074.1, 426 aa)
  (1) tRNA(Ser) + L-serine + ATP = L-seryl-tRNA(Ser) + AMP + diphosphate + H(+). (2) tRNA(Sec) + L-serine + ATP = L-seryl-tRNA(Sec) + AMP + diphosphate + H(+)
- TrpS, Tryptophanyl-tRNA synthetase (COG0180; EC 6.1.1.2): KI615_RS10310 (WP_226419648.1, 400 aa)
  tRNA(Trp) + L-tryptophan + ATP = L-tryptophyl-tRNA(Trp) + AMP + diphosphate + H(+)
- TyrS, Tyrosyl-tRNA synthetase (COG0162; EC 6.1.1.1): KI615_RS17985 (WP_226417016.1, 399 aa)
  tRNA(Tyr) + L-tyrosine + ATP = L-tyrosyl-tRNA(Tyr) + AMP + diphosphate + H(+)
- ThrS, Threonyl-tRNA synthetase (COG0441; EC 6.1.1.3): KI615_RS09155 (WP_226419434.1, 638 aa)
  tRNA(Thr) + L-threonine + ATP = L-threonyl-tRNA(Thr) + AMP + diphosphate + H(+)
- ValS, Valyl-tRNA synthetase (COG0525; EC 6.1.1.9): KI615_RS15730 (WP_226471280.1, 941 aa)
  tRNA(Val) + L-valine + ATP = L-valyl-tRNA(Val) + AMP + diphosphate
Not found in this genome: AsnS (COG0017), GRS1 (COG0423), LysS (COG1384), SepRS (COG2024)
